EMBL GEMs Eubacterium xylanophilum ATCC 35991: Glycine and Serine Metabolism
Organism: Eubacterium xylanophilum ATCC 35991
6 reactions and 5 genes.
The model file names no subsystems; reactions are grouped by the subsystem or pathway that their identifiers have in BiGG, VMH, KEGG or MetaCyc, so a group may be only a fragment of its pathway.

1. Phosphoglycerate dehydrogenase, EC 1.1.1.95
   3-Phospho-D-glycerate + NAD+ -> 3-Phosphohydroxypyruvate + H+ + NADH  (cytosol)
   Genes: WP_026835946.1

2. Phosphoserine transaminase, EC 2.6.1.52
   3-Phosphohydroxypyruvate + L-Glutamate -> 2-Oxoglutarate + O-Phospho-L-serine  (cytosol)
   Genes: WP_026835947.1

3. Phosphoserine phosphatase (L-serine), EC 3.1.3.3
   H2O + O-Phospho-L-serine -> Phosphate + L-Serine  (cytosol)
   Genes: WP_026835601.1

4. Glycine hydroxymethyltransferase, reversible, EC 2.1.2.1
   L-Serine + 5,6,7,8-Tetrahydrofolate <-> Glycine + H2O + 5,10-Methylenetetrahydrofolate  (cytosol)
   Genes: WP_026835821.1

5. Glycine C-acetyltransferase, EC 2.3.1.37
   Acetyl-CoA + Glycine <-> L-2-Amino-3-oxobutanoate + CoA  (cytosol)

6. L-serine deaminase, EC 4.3.1.19
   L-Serine -> Ammonium + Pyruvate  (cytosol)
   Genes: WP_026835722.1